Lipoprotein biosynthesis (signal peptide cleavage) in Lactococcus allomyrinae

Class: Protein modification. Proteins placed by automatic annotation (unreviewed entries).

Other members. Genes: lspA (D7I46_04615, A0A387BED9)
